Isopentenyl diphosphate biosynthesis via mevalonate pathway in Fusarium pseudograminearum CS3096

Class: Isoprenoid biosynthesis. Proteins placed by automatic annotation (unreviewed entries).

Sub-pathway: isopentenyl diphosphate from (R)-mevalonate
Step 1 of 3: mevalonate kinase (EC 2.7.1.36). Genes: FPSE_03067 (K3UW68)
  (R)-mevalonate + ATP = (R)-5-phosphomevalonate + ADP + H(+) [RHEA:17065]
Step 2 of 3: phosphomevalonate kinase (EC 2.7.4.2). Genes: FPSE_02270 (K3W2E7)
  (R)-5-phosphomevalonate + ATP = (R)-5-diphosphomevalonate + ADP [RHEA:16341]
Step 3 of 3: diphosphomevalonate decarboxylase (EC 4.1.1.33). Genes: FPSE_07437 (K3VHC7)
  (R)-5-diphosphomevalonate + ATP = isopentenyl diphosphate + ADP + CO2 + phosphate [RHEA:23732]

Not placed at a step:
Other members. Genes: FPSE_05483 (K3VIJ8)
